L-methionine biosynthesis via salvage pathway in Mycobacteroides franklinii

Class: Amino-acid biosynthesis. Proteins placed by automatic annotation (unreviewed entries).

Sub-pathway: S-methyl-5-thio-alpha-D-ribose 1-phosphate from S-methyl-5'-thioadenosine (phosphorylase route)
Step 1 of 1: S-methyl-5'-thioadenosine phosphorylase (EC 2.4.2.28). Genes: mtnP (CCUG63697_02220, A0A4R8R3H9)
  S-methyl-5'-thioadenosine + phosphate = 5-(methylsulfanyl)-alpha-D-ribose 1-phosphate + adenine [RHEA:11852]
